Peptidyl-diphthamide biosynthesis in Lophiotrema nucula

Class: Protein modification. Proteins placed by automatic annotation (unreviewed entries).

Member: 2-(3-amino-3-carboxypropyl)histidine synthase (EC 2.5.1.108). Genes: BDV96DRAFT_611929 (A0A6A5ZB66)
  L-histidyl-[translation elongation factor 2] + S-adenosyl-L-methionine = 2-[(3S)-amino-3-carboxypropyl]-L-histidyl-[translation elongation factor 2] + S-methyl-5'-thioadenosine + H(+) [RHEA:36783]
Member: diphthine methyl ester synthase (EC 2.1.1.314). Genes: BDV96DRAFT_587139 (A0A6A5YNJ9)
  2-[(3S)-amino-3-carboxypropyl]-L-histidyl-[translation elongation factor 2] + 4 S-adenosyl-L-methionine = diphthine methyl ester-[translation elongation factor 2] + 4 S-adenosyl-L-homocysteine + 3 H(+) [RHEA:42652]
Member. Genes: BDV96DRAFT_303115 (A0A6A5YJA6)
  2 [3Fe-4S](0)-[protein] + 2 Fe(2+)-[Dph3] + NADH = 2 [4Fe-4S](1+)-[protein] + 2 [Dph3] + NAD(+) + H(+) [RHEA:71239]
  [3Fe-4S](1+)-[protein] + Fe(2+)-[Dph3] = [3Fe-4S](0)-[protein] + Fe(3+)-[Dph3] [RHEA:71235]
Other members. Genes: BDV96DRAFT_503305 (A0A6A5YPR0), BDV96DRAFT_598881 (A0A6A5Z9B7)
